Organism: Clavibacter michiganensis sub sepedonicus ATCC 33113, genome GCF_000069225.1 (Actinomycetota); 4 of 4 orthologous groups of one pathway present.

- SerA, Phosphoglycerate dehydrogenase (COG0111; EC 1.1.1.95): CMS_RS07025 (WP_012298798.1, 529 aa), CMS_RS07765 (WP_012298933.1, 301 aa)
- SerC, Phosphoserine aminotransferase (COG1932; EC 2.6.1.52): CMS_RS13630 (WP_012300002.1, 372 aa)
- SerB, Phosphoserine phosphatase (COG0560; EC 3.1.3.3): CMS_RS09710 (WP_041464986.1, 209 aa), CMS_RS12605 (WP_223842656.1, 271 aa), CMS_RS16240 (WP_049791928.1, 201 aa)
- GlyA, Glycine/serine hydroxymethyltransferase (COG0112; EC 2.1.2.1): CMS_RS02925 (WP_041464342.1, 425 aa)

Pathway or system: Serine biosynthesis.
